Arabinogalactan biosynthesis - Mycobacterium - Streptosporangium roseum
KEGG pathway sro00572
Organism: Streptosporangium roseum (Prokaryotes > Bacteria > Actinomycetota > Streptosporangium)
Projected from a reference pathway through KEGG orthologs, so not all of it need apply to this organism.
Class: Metabolism > Glycan biosynthesis and metabolism

[Reactions]
Decaprenol phosphate + UDP-N-acetyl-D-glucosamine => GlcNAc-pyrophosphoryldecaprenol. UDP-N-acetyl-D-glucosamine + Decaprenol phosphate <=> UMP + GlcNAc-pyrophosphoryldecaprenol (R12075, EC 2.7.8.35). Catalysed by UDP-GlcNAc:undecaprenyl-phosphate/decaprenyl-phosphate GlcNAc-1-phosphate transferase: Sros_1662, Sros_6508.
AGP + Trehalose monomycolate => mAGP. Trehalose monomycolate + AGP <=> alpha,alpha-Trehalose + mAGP (R13278, EC 2.3.1.-). Catalysed by diacylglycerol O-acyltransferase / trehalose O-mycolyltransferase / mycolyltransferase Ag85: Sros_3320.

[Other genes on the map]
Sros_1471: hypothetical protein [K16648; EC 2.4.2.-]
